A KEGG organism pathway
Organism: Streptomyces aurantiacus (Prokaryotes > Bacteria > Actinomycetota > Streptomyces)
Derived from the reference map by orthology, which does not show that the pathway is active here.

Reaction sequence 1
1) Chorismate => 3-[(1-Carboxyvinyl)oxy]benzoate. Chorismate <=> 3-[(1-Carboxyvinyl)oxy]benzoate + H2O (R10666, EC 4.2.1.151). Catalysed by chorismate dehydratase: mqnA (GCM10017557_47920).
2) 3-[(1-Carboxyvinyl)oxy]benzoate => 6-Amino-6-deoxyfutalosine. S-Adenosyl-L-methionine + 3-[(1-Carboxyvinyl)oxy]benzoate + H2O <=> 6-Amino-6-deoxyfutalosine + L-Methionine + HCO3- (R10667, EC 2.5.1.120). Catalysed by aminodeoxyfutalosine synthase: mqnE (GCM10017557_47850).
3) 6-Amino-6-deoxyfutalosine => Futalosine. 6-Amino-6-deoxyfutalosine + H2O <=> Futalosine + Ammonia (R10695, EC 3.5.4.40). Catalysed by aminodeoxyfutalosine deaminase: GCM10017557_22180.
4) Futalosine => Dehypoxanthine futalosine. Futalosine + H2O <=> Dehypoxanthine futalosine + Hypoxanthine (R08587, EC 3.2.2.26). Catalysed by futalosine hydrolase: mqnB (GCM10017557_37400).
5) Dehypoxanthine futalosine => Cyclic dehypoxanthine futalosine. Dehypoxanthine futalosine + S-Adenosyl-L-methionine <=> Cyclic dehypoxanthine futalosine + 5'-Deoxyadenosine + L-Methionine (R08588, EC 1.21.98.1). Catalysed by cyclic dehypoxanthinyl futalosine synthase: mqnC (GCM10017557_48280).
6) Cyclic dehypoxanthine futalosine => 1,4-Dihydroxy-6-naphthoate. Cyclic dehypoxanthine futalosine <=> 1,4-Dihydroxy-6-naphthoate + Glycerone (R08589, EC 4.1.99.29). Catalysed by 5,8-dihydroxy-2-naphthoate synthase: mqnD (GCM10017557_37410).

Further reactions
  Chorismate <=> Isochorismate (R01717, EC 5.4.4.2). Catalysed by isochorismate synthase: dhbC (GCM10017557_45830).
  (1R,6R)-6-Hydroxy-2-succinylcyclohexa-2,4-diene-1-carboxylate => 2-Succinylbenzoate. 2-Succinylbenzoate + H2O <=> (1R,6R)-6-Hydroxy-2-succinylcyclohexa-2,4-diene-1-carboxylate (R04031, EC 4.2.1.113). Catalysed by o-succinylbenzoate synthase: menC (GCM10017557_01680).
  4-Hydroxybenzoate + all-trans-Polyprenyl diphosphate => 4-Hydroxy-3-polyprenylbenzoate. all-trans-Polyprenyl diphosphate + 4-Hydroxybenzoate <=> 4-Hydroxy-3-polyprenylbenzoate + Diphosphate (R05000, EC 2.5.1.39). Catalysed by 4-hydroxybenzoate polyprenyltransferase: ubiA (GCM10017557_47780).
  2-Methoxy-6-all-trans-polyprenyl-1,4-benzoquinol => 5-Methoxy-2-methyl-3-(all-trans-polyprenyl)benzene-1,4-diol. S-Adenosyl-L-methionine + 2-Methoxy-6-all-trans-polyprenyl-1,4-benzoquinol <=> S-Adenosyl-L-homocysteine + 5-Methoxy-2-methyl-3-(all-trans-polyprenyl)benzene-1,4-diol (R09737, EC 2.1.1.201). Catalysed by demethylmenaquinone methyltransferase / 2-methoxy-6-polyprenyl-1,4-benzoquinol methylase: menG (GCM10017557_48350).
  Demethylmenaquinol => Menaquinol. Demethylmenaquinol + S-Adenosyl-L-methionine <=> Menaquinol + S-Adenosyl-L-homocysteine (R09736, EC 2.1.1.163). Catalysed by demethylmenaquinone methyltransferase / 2-methoxy-6-polyprenyl-1,4-benzoquinol methylase: menG.
  4-Hydroxy-3-polyprenylbenzoate => 2-Polyprenylphenol. 2-Polyprenylphenol + CO2 <=> 4-Hydroxy-3-polyprenylbenzoate (R04985, EC 4.1.1.98). Catalysed by 4-hydroxy-3-polyprenylbenzoate decarboxylase: GCM10017557_47770; flavin prenyltransferase: ubiX (GCM10017557_47830).
  Phylloquinone => Phylloquinol. Phylloquinone + NADH + H+ <=> Phylloquinol + NAD+ (R03816, EC 1.6.5.2). Catalysed by NAD(P)H dehydrogenase (quinone): GCM10017557_58340; NAD(P)H dehydrogenase (quinone): wrbA (GCM10017557_24450), GCM10017557_80720; NAD(P)H dehydrogenase (quinone): GCM10017557_31330, GCM10017557_48670, GCM10017557_78310.
  Menaquinone => Menaquinol. Menaquinone + H+ + NADH <=> Menaquinol + NAD+ (R02964, EC 1.6.5.2). Catalysed by NAD(P)H dehydrogenase (quinone): GCM10017557_58340; NAD(P)H dehydrogenase (quinone): wrbA, GCM10017557_80720; NAD(P)H dehydrogenase (quinone): GCM10017557_31330, GCM10017557_48670, GCM10017557_78310.
  3-(4-Hydroxyphenyl)pyruvate => Homogentisate. 3-(4-Hydroxyphenyl)pyruvate + Oxygen <=> Homogentisate + CO2 (R02521, EC 1.13.11.27). Catalysed by 4-hydroxyphenylpyruvate dioxygenase: hpd (GCM10017557_51520).
  2-Polyprenyl-6-methoxy-1,4-benzoquinone + S-Adenosyl-L-methionine <=> 2-Polyprenyl-3-methyl-6-methoxy-1,4-benzoquinone + S-Adenosyl-L-homocysteine (R08774). Catalysed by demethylmenaquinone methyltransferase / 2-methoxy-6-polyprenyl-1,4-benzoquinol methylase: menG.

Compounds on the reference map, across all species
L-Tyrosine; 4-Hydroxybenzoate; p-Coumaroyl-CoA; Chorismate; Geranyl diphosphate; Geranylgeranyl diphosphate; Ubiquinol; trans-Cinnamate; Homogentisate; 4-Coumarate; Menaquinone; Isochorismate; 3-(4-Hydroxyphenyl)pyruvate; Phylloquinone; alpha-Tocopherol; gamma-Tocopherol; 2-Succinylbenzoate; 4-Hydroxybenzoyl-CoA; 2-Succinylbenzoyl-CoA; Phylloquinol; 1,4-Dihydroxy-2-naphthoate; (R)-3-(4-Hydroxyphenyl)lactate; 4-(beta-D-Glucosyloxy)benzoate; all-trans-Nonaprenyl diphosphate; Phytyl diphosphate; 2-Polyprenylphenol; (1R,6R)-6-Hydroxy-2-succinylcyclohexa-2,4-diene-1-carboxylate; Menaquinol; all-trans-Polyprenyl diphosphate; 4-Hydroxy-3-polyprenylbenzoate; Vitamin K1 epoxide; Spirodilactone; Geranylhydroquinone; 2-Phytyl-1,4-naphthoquinone; delta-Tocopherol; beta-Tocopherol; alpha-Tocotrienol; beta-Tocotrienol; gamma-Tocotrienol; delta-Tocotrienol; 1,4-Dihydroxy-2-naphthoyl-CoA; 2-Methyl-6-phytylquinol; 2,3-Dimethyl-5-phytylquinol; 2-Succinyl-5-enolpyruvyl-6-hydroxy-3-cyclohexene-1-carboxylate; Plastoquinol-9; Futalosine; Dehypoxanthine futalosine; Cyclic dehypoxanthine futalosine; 1,4-Dihydroxy-6-naphthoate; Shikonin; 2-Polyprenyl-6-hydroxyphenol; 2-Polyprenyl-6-methoxyphenol; 3,4-Dihydroxy-5-polyprenylbenzoate; 3-Methoxy-4-hydroxy-5-polyprenylbenzoate; 2-Methyl-6-solanyl-1,4-benzoquinol; Geranyl-hydroxybenzoate; 3''-Hydroxy-geranylhydroquinone; Deoxyshikonin; Dihydroechinofuran; Dihydroshikonofuran; Demethylmenaquinol; 2-Methoxy-6-all-trans-polyprenyl-1,4-benzoquinol; 5-Methoxy-2-methyl-3-(all-trans-polyprenyl)benzene-1,4-diol; 2,3-Epoxymenaquinone; 6-Geranylgeranyl-2-methylbenzene-1,4-diol; 6-Geranylgeranyl-2,3-dimethylbenzene-1,4-diol; 3-[(1-Carboxyvinyl)oxy]benzoate; 6-Amino-6-deoxyfutalosine; Demethylphylloquinol; 3-Demethylubiquinol; 2-Carboxy-1,4-naphthoquinone

This pathway is Ubiquinone and other terpenoid-quinone biosynthesis - Streptomyces aurantiacus.
KEGG pathway sgm00130
Class: Metabolism > Metabolism of cofactors and vitamins

Ubiquinone (UQ), also called coenzyme Q, and plastoquinone (PQ) are electron carriers in oxidative phosphorylation and photosynthesis, respectively. The quinoid nucleus of ubiquinone is derived from the shikimate pathway; 4-hydroxybenzoate is directly formed from chorismate in bacteria, while it can be formed from either chorismate or tyrosine in yeast. The following biosynthesis of terpenoid moiety involves reactions of prenylation, decarboxylation, and three hydroxylations alternating with three methylations. The order of these reactions are somewhat different between bacteria and yeast. Phylloquinone (vitamin K1), menaquinone (vitamin K2), and tocopherol (vitamin E) are fat-soluble vitamins. Phylloquinone is a compound present in all photosynthetic plants serving as a cofactor for photosystem I-mediated electron transport. Menaquinone is an obligatory component of the electron-transfer pathway in bacteria.

Modules complete in this genome
  Menaquinone biosynthesis, futalosine pathway (M00930)

Related pathways
  Oxidative phosphorylation; Phenylalanine, tyrosine and tryptophan biosynthesis; Terpenoid backbone biosynthesis
